Pathway: Pentose and glucuronate interconversions - Clostridioides difficile 630
KEGG pathway pdc00040
Organism: Clostridioides difficile 630 (Prokaryotes > Bacteria > Clostridia > Clostridioides)
Projected from a reference pathway through KEGG orthologs, so not all of it need apply to this organism.
Class: Metabolism > Carbohydrate metabolism

Reactions
  UDP-glucose <=> UDP-glucuronate. UDP-glucose + H2O + 2 NAD+ <=> UDP-glucuronate + 2 NADH + 2 H+ (R00286, EC 1.1.1.22). Catalysed by UDPglucose 6-dehydrogenase: rkpK (CDIF630_03034).
  Xylitol <=> D-Xylulose. Xylitol + NAD+ <=> D-Xylulose + NADH + H+ (R01896, EC 1.1.1.14). Catalysed by L-iditol 2-dehydrogenase: xpdH2 (CDIF630_00619), CDIF630_02514, CDIF630_02561, xpdH1 (CDIF630_02562).
  D-Xylulose <=> D-Xylulose 5-phosphate. ATP + D-Xylulose <=> ADP + D-Xylulose 5-phosphate (R01639, EC 2.7.1.17). Catalysed by xylulokinase: xylB (CDIF630_03348).
  D-Glucose 1-phosphate => UDP-glucose. UTP + D-Glucose 1-phosphate <=> Diphosphate + UDP-glucose (R00289, EC 2.7.7.9). Catalysed by UTP--glucose-1-phosphate uridylyltransferase: gtaB1 (CDIF630_02972), gtaB2 (CDIF630_03801).
  D-Altronate => 2-Dehydro-3-deoxy-D-gluconate. D-Altronate <=> 2-Dehydro-3-deoxy-D-gluconate + H2O (R01540, EC 4.2.1.7). Catalysed by altronate dehydratase small subunit: uxaA' (CDIF630_03139), suyA (CDIF630_03288); altronate dehydratase large subunit: uxaA (CDIF630_03140), suyB (CDIF630_03287).
  2-Dehydro-3-deoxy-D-xylonate <=> Pyruvate. 2-Dehydro-3-deoxy-D-xylonate <=> Pyruvate + Glycolaldehyde (R01782, EC 4.1.2.28). Catalysed by 2-dehydro-3-deoxy-D-pentonate aldolase: dapA1 (CDIF630_03285).
  D-Xylose <=> D-Xylulose (R01432, EC 5.3.1.5). Catalysed by xylose isomerase: xylA (CDIF630_03347).
  D-Ribulose 5-phosphate <=> D-Xylulose 5-phosphate (R01529, EC 5.1.3.1). Catalysed by ribulose-phosphate 3-epimerase: rpe1 (CDIF630_02557), rpe2 (CDIF630_02828).
  D-Ribulose 1-phosphate <=> Glycerone phosphate + Glycolaldehyde (R12696, EC 4.1.2.17). Catalysed by L-fuculose-phosphate aldolase: CDIF630_02512.
  L-Ribulose 5-phosphate <=> D-Xylulose 5-phosphate (R05850, EC 5.1.3.4). Catalysed by L-ribulose-5-phosphate 4-epimerase: CDIF630_00107, araD (CDIF630_02513).
